Murein Recycling in Planomicrobium flavidum S5 TSA 19
Subsystem of EMBL GEMs Planomicrobium flavidum S5 TSA 19, a genome-scale metabolic model of Planomicrobium flavidum S5 TSA 19. It holds 3 reactions and 2 genes.
The model file names no subsystems; reactions are grouped by the subsystem or pathway that their identifiers have in BiGG, VMH, KEGG or MetaCyc, so a group may be only a fragment of its pathway.

- Two linked disacharide tetrapeptide and tripeptide murein units (uncrosslinked, middle of chain) -> N-Acetyl-D-glucosamine(anhydrous)N-Acetylmuramyl-tripeptide + N-Acetyl-D-glucosamine(anhydrous)N-Acetylmuramyl-tetrapeptide in the periplasm. Murein lytic transglycosylase (murein4p3p) (periplasm), encoded by WP_088005713.1.
- N-Acetyl-D-glucosamine(anhydrous)N-Acetylmuramyl-tripeptide + H2O -> L-alanine-D-glutamate-meso-2,6-diaminoheptanedioate + N-Acetyl-D-glucosamine(anhydrous)N-Acetylmuramic acid in the periplasm. N-Acetyl-D-glucosamine(anhydrous)N-Acetylmuramyl-tripeptide amidase (periplasm), encoded by WP_088005587.1.
- N-Acetyl-D-glucosamine(anhydrous)N-Acetylmuramyl-tetrapeptide + H2O -> L-alanine-D-glutamate-meso-2,6-diaminoheptanedioate-D-alanine + N-Acetyl-D-glucosamine(anhydrous)N-Acetylmuramic acid in the periplasm. N-Acetyl-D-glucosamine(anhydrous)N-Acetylmuramyl-tetrapeptide amidase (periplasm), encoded by WP_088005587.1.

Genes: WP_088005587.1, WP_088005713.1